Organism: Shewanella sediminis HAW-EB3. Proteins placed by automatic annotation (unreviewed entries).

Sub-pathway: 7,8-diaminononanoate from 8-amino-7-oxononanoate (SAM route)
Step 1 of 1: adenosylmethionine--8-amino-7-oxononanoate transaminase (EC 2.6.1.62). Genes: bioA (Ssed_2777, A8FX11)
  (8S)-8-amino-7-oxononanoate + S-adenosyl-L-methionine = S-adenosyl-4-methylsulfanyl-2-oxobutanoate + (7R,8S)-7,8-diammoniononanoate [RHEA:16861]

Sub-pathway: biotin from 7,8-diaminononanoate
Step 1 of 2: dethiobiotin synthase (EC 6.3.3.3). Genes: bioD (Ssed_2773, A8FX07)
  (7R,8S)-7,8-diammoniononanoate + CO2 + ATP = (4R,5S)-dethiobiotin + ADP + phosphate + 3 H(+) [RHEA:15805]

Not placed at a step:
Member: pimeloyl-[acyl-carrier protein] methyl ester esterase (EC 3.1.1.85). Genes: bioH (Ssed_0176, A8FPL6)
  6-carboxyhexanoyl-[ACP] methyl ester + H2O = 6-carboxyhexanoyl-[ACP] + methanol + H(+) [RHEA:42700]

Pathway: biotin biosynthesis (cofactor biosynthesis) in Shewanella sediminis HAW-EB3.
